MapMan bin: RNA biosynthesis > transcriptional regulation > transcription factor (PLATZ)
Species: Lonicera japonica
Database: MapMan bin assignment (PLAZA 5.0)
Identifier: 15.5.41
Parent bin: RNA biosynthesis > transcriptional regulation

Genes assigned to this bin (15):
- Lj1A1147T28
- Lj2A343G73
- Lj2C237T9
- Lj2E123T2
- Lj3A780T60
- Lj3A862T37
- Lj3P995T20
- Lj4A814T52
- Lj6A734T77
- Lj7A533T25
- Lj7A534G34
- Lj8A258T52
- Lj8A302T16
- Lj9A566T52
- Lj9A706T39
